# Abl2
Organism: Mus musculus (translated from human by orthology)
Identifier: Q4JIM5
Protein name: Tyrosine-protein kinase ABL2

Regulation collected from pathway and interaction resources:
Phosphorylation at Tyr161 by Pdgfrb [PhosphoSite, SIGNOR; PMID 34144039]
Phosphorylation at Tyr261 by Abl1 [SIGNOR; PMID 15735735]; Abl2 [SIGNOR; PMID 15735735]
Phosphorylation at Tyr272 by Pdgfrb [HPRD, PhosphoSite, SIGNOR; PMID 34144039]; Abl2 [PhosphoSite]
Phosphorylation at Tyr439 by Src [dbPTM; PMID 12522270, 12748290, 18083107, 19534553]; Abl2 [PhosphoSite, SIGNOR, phosphoELM; PMID 15735735]; Abl2 [PhosphoSite]; Pdgfrb [PhosphoSite]; Hck [PhosphoSite]
Phosphorylation at Tyr568 by Abl2 [PhosphoSite]
Phosphorylation at Tyr684 by Abl2 [PhosphoSite]